EMBL GEMs Pragia fontium 24613: Alternate Carbon Metabolism
Organism: Pragia fontium 24613
103 reactions and 90 genes.
The model file names no subsystems; reactions are grouped by the subsystem or pathway that their identifiers have in BiGG, VMH, KEGG or MetaCyc, so a group may be only a fragment of its pathway.

reaction | equation | compartment | EC | gene rule | PMID
12PPDt: S-Propane-1,2-diol facilitated transport | (S)-Propane-1,2-diol [extracellular space] <=> (S)-Propane-1,2-diol [cytosol] | several | - | WP_047782236.1 | -
LCARS: Lacaldehyde reductase (S-propane-1,2-diol forming) | H+ + L-Lactaldehyde + Nicotinamide adenine dinucleotide - reduced <=> (S)-Propane-1,2-diol + Nicotinamide adenine dinucleotide | cytosol | 1.1.1.77 | - | -
2DGLCNRx: 2-dehydro-D-gluconate reductase (NADH) | H+ + Nicotinamide adenine dinucleotide - reduced + 2-Dehydro-D-gluconate => D-Gluconate + Nicotinamide adenine dinucleotide | cytosol | - | WP_047779507.1 | -
GNK: Gluconokinase | ATP + D-Gluconate => 6-Phospho-D-gluconate + ADP + H+ | cytosol | 2.7.1.12 | WP_047782357.1 | -
2DGLCNRy: 2-dehydro-D-gluconate reductase (NADPH) | H+ + Nicotinamide adenine dinucleotide phosphate - reduced + 2-Dehydro-D-gluconate => D-Gluconate + Nicotinamide adenine dinucleotide phosphate | cytosol | 1.1.1.215 | WP_047779507.1 | -
2HH24DDH1: 2hh24dd hydratase | H2O + 2-Hydroxyhepta-2-4-dienedioate => 2,4-Dihydroxyhept-2-enedioate | cytosol | - | WP_047779974.1 or WP_047781858.1 | -
DHEDAA: 2,4-dihydroxyhept-2-ene-1,7-dioic acid aldolase | 2,4-Dihydroxyhept-2-enedioate => Pyruvate + Succinic semialdehyde | cytosol | 4.1.2.52 | WP_047782753.1 or (WP_047779973.1 and WP_082118972.1) | -
DDPGALA: 2-dehydro-3-deoxy-6-phosphogalactonate aldolase | 2-Dehydro-3-deoxy-D-galactonate 6-phosphate <=> Glyceraldehyde 3-phosphate + Pyruvate | cytosol | 4.1.2.55 | WP_047781119.1 | -
TGBPA: Tagatose-bisphosphate aldolase | D-Tagatose 1,6-biphosphate <=> Dihydroxyacetone phosphate + Glyceraldehyde 3-phosphate | cytosol | 4.1.2.40 | - | -
ALKP: Alkaline phosphatase | Dihydroxyacetone phosphate + H2O => Dihydroxyacetone + Phosphate | cytosol | 3.1.3.2 | WP_047781475.1 | -
G3PD2: Glycerol-3-phosphate dehydrogenase (NADP) | Glycerol 3-phosphate + Nicotinamide adenine dinucleotide phosphate <=> Dihydroxyacetone phosphate + H+ + Nicotinamide adenine dinucleotide phosphate - reduced | cytosol | 1.1.1.94 | WP_047782265.1 | -
3HPPPNH: 3-(3-hydroxy-phenyl)propionate hydroxylase | 3-(3-hydroxy-phenyl)propionate + H+ + Nicotinamide adenine dinucleotide - reduced + O2 => 3-(2,3-Dihydroxyphenyl)propanoate + H2O + Nicotinamide adenine dinucleotide | cytosol | 1.14.13.127 | - | -
HPPPNDO: 2,3-dihydroxypheylpropionate 1,2-dioxygenase | 3-(2,3-Dihydroxyphenyl)propanoate + O2 => H+ + 2-Hydroxy-6-oxonona-2,4-diene-1,9-dioate | cytosol | 1.13.11.16 | - | -
HKNDDH: 2-hydroxy-6-ketonona-2,4-dienedioic acid hydrolase | H2O + 2-Hydroxy-6-oxonona-2,4-diene-1,9-dioate => H+ + 2-Oxopent-4-enoate + Succinate | cytosol | 3.7.1.14 | - | -
OP4ENH: 2-oxopent-4-enoate hydratase | H2O + 2-Oxopent-4-enoate => 4-Hydroxy-2-oxopentanoate | cytosol | 4.2.1.80 | WP_047781858.1 | -
A5PISO: Arabinose-5-phosphate isomerase | D-Ribulose 5-phosphate <=> D-Arabinose 5-phosphate | cytosol | 5.3.1.13 | WP_047782001.1 or WP_047782769.1 | -
AB6PGH: Arbutin 6-phosphate glucohydrolase | Arbutin 6-phosphate + H2O => D-Glucose 6-phosphate + Hydroquinone | cytosol | 3.2.1.86 | WP_047780385.1 | -
PGMT: Phosphoglucomutase | D-Glucose 1-phosphate <=> D-Glucose 6-phosphate | cytosol | 5.4.2.5 | WP_047780633.1 or WP_047781595.1 | -
ACACCT: Acetyl-CoA:acetoacetyl-CoA transferase | Acetoacetate + Acetyl-CoA => Acetoacetyl-CoA + Acetate | cytosol | 2.8.3.8 | WP_047782105.1 and WP_047782106.1 | -
ACM6PH: N-acetylmuramate 6-phosphate hydrolase | N-acetylmuramate 6-phosphate + H2O => N-Acetyl-D-glucosamine 6-phosphate + D-Lactate | cytosol | 4.2.1.126 | WP_047781589.1 | -
AGDC: N-acetylglucosamine-6-phosphate deacetylase | N-Acetyl-D-glucosamine 6-phosphate + H2O => Acetate + D-Glucosamine 6-phosphate | cytosol | 3.5.1.25 | WP_047780623.1 | -
G6PDA: Glucosamine-6-phosphate deaminase | D-Glucosamine 6-phosphate + H2O => D-Fructose 6-phosphate + Ammonium | cytosol | 3.5.99.6 | WP_047780624.1 | -
M1PD: Mannitol-1-phosphate 5-dehydrogenase | D-Mannitol 1-phosphate + Nicotinamide adenine dinucleotide <=> D-Fructose 6-phosphate + H+ + Nicotinamide adenine dinucleotide - reduced | cytosol | 1.1.1.17 | - | -
MAN6PI: Mannose-6-phosphate isomerase | D-Mannose 6-phosphate <=> D-Fructose 6-phosphate | cytosol | 5.3.1.8 | - | -
ADNUC: Adenosine hydrolase | Adenosine + H2O => Adenine + D-Ribose | cytosol | 3.2.2.8 | WP_047781455.1 | -
RBK: Ribokinase | ATP + D-Ribose => ADP + H+ + Alpha-D-Ribose 5-phosphate | cytosol | 2.7.1.15 | WP_047782119.1 | -
PPM: Phosphopentomutase | Alpha-D-Ribose 1-phosphate <=> Alpha-D-Ribose 5-phosphate | cytosol | 5.4.2, 5.4.2.2, 5.4.2.7 | WP_047780681.1 or WP_047782244.1 | -
ALCD19: Alcohol dehydrogenase (glycerol) | D-Glyceraldehyde + H+ + Nicotinamide adenine dinucleotide - reduced <=> Glycerol + Nicotinamide adenine dinucleotide | cytosol | 1.1.1.72 | WP_047781070.1 | -
GLYK: Glycerol kinase | ATP + Glycerol => ADP + Glycerol 3-phosphate + H+ | cytosol | 2.7.1.30 | WP_047781847.1 or WP_047782237.1 | -
G3PT: Glycerol-3-phosphatase | Glycerol 3-phosphate + H2O => Glycerol + Phosphate | cytosol | 3.1.3.21 | WP_047782695.1 | -
ALDD19xr: Aldehyde dehydrogenase (phenylacetaldehyde, NAD) | H2O + Nicotinamide adenine dinucleotide + Phenylacetaldehyde <=> 2 H+ + Nicotinamide adenine dinucleotide - reduced + Phenylacetic acid | cytosol | 1.2.1.5 | WP_047779543.1 | -
ALDD4: Aldehyde dehydrogenase (butanal, NAD) | Butanal + H2O + Nicotinamide adenine dinucleotide => Butyrate (n-C4:0) + 2 H+ + Nicotinamide adenine dinucleotide - reduced | cytosol | - | WP_047779543.1 | -
BUTCT: Acetyl-CoA:butyrate-CoA transferase | Acetyl-CoA + Butyrate (n-C4:0) => Acetate + Butanoyl-CoA | cytosol | 2.8.3.8 | WP_047782105.1 and WP_047782106.1 | -
ALLTAMH: Allantoate amidohydrolase | Allantoate + 2 H+ + 2 H2O => CO2 + 2 Ammonium + (-)-Ureidoglycolate | cytosol | 3.5.3.9 | WP_047779947.1 or WP_047781235.1 | -
ALTRH: Altronate hydrolase | D-Altronate => 2-Dehydro-3-deoxy-D-gluconate + H2O | cytosol | 4.2.1.7 | WP_047779556.1 | -
DDGLK: 2-dehydro-3-deoxygluconokinase | 2-Dehydro-3-deoxy-D-gluconate + ATP => 2-Dehydro-3-deoxy-D-gluconate 6-phosphate + ADP + H+ | cytosol | 2.7.1.45 | WP_047779568.1 | -
ARABDI: L-fucose isomerase | D Arabinose <=> D-Ribulose | cytosol | 5.3.1.3 | WP_047780354.1 | -
CDGUNPD: 3,5-cyclic-nucleotide phosphodiesterase | H2O + Cyclic diguanosine monophosphate => H+ + 5-Phosphoguanylyl(3->5)guanosine | cytosol | - | WP_047779565.1 or WP_047779970.1 or WP_047781881.1 or WP_047782104.1 or WP_053007621.1 | -
CYTDH: Cytidine hydrolase | Cytidine + H2O => Cytosine + D-Ribose | cytosol | 3.2.2.8 | WP_047780766.1 or WP_047781455.1 | -
DAPAL: 2,3-diaminopropionate amonnia lyase | 2,3-diaminopropionate + H2O => 2 Ammonium + Pyruvate | cytosol | 4.3.1.15 | WP_047779736.1 | -
DC6PH: Diacetylchitobiose-6-phosphate hydrolase | Diacetylchitobiose-6-phosphate + H2O => N-Acetyl-D-glucosamine + N-Acetyl-D-glucosamine 6-phosphate | cytosol | - | - | -
DTARTD: D(-)-tartrate dehydratase | D-tartrate => H2O + Oxaloacetate | cytosol | 4.2.1.81 | WP_047780336.1 or WP_047782286.1 | -
FFSD: Beta-fructofuranosidase | H2O + Sucrose 6-phosphate => D-Fructose + D-Glucose 6-phosphate | cytosol | 3.2.1.26 | WP_047781227.1 | -
HEX7: Hexokinase (D-fructose:ATP) | ATP + D-Fructose => ADP + D-Fructose 6-phosphate + H+ | cytosol | 2.7.1.4 | WP_047780344.1 | -
FORCT: Formyl-CoA Transferase | Formyl-CoA + Oxalate <=> Formate + Oxalyl-CoA | cytosol | 2.8.3.16 | WP_047779994.1 | -
FRUK: Fructose-1-phosphate kinase | ATP + D-Fructose 1-phosphate => ADP + D-Fructose 1,6-bisphosphate + H+ | cytosol | 2.7.1.56 | WP_047781415.1 | -
G2PP: Glycerol-2-phosphate phosphatase | Glycerol 2-phosphate + H2O => Glycerol + Phosphate | cytosol | 3.1.3.19 | WP_047781723.1 | -
GALCTD: Galactarate dehydratase | D-Galactarate => 5-Dehydro-4-deoxy-D-glucarate + H2O | cytosol | 4.2.1.42 | WP_047780203.1 | -
GLCRAL: 5-dehydro-4-deoxyglucarate aldolase | 5-Dehydro-4-deoxy-D-glucarate => 2-Hydroxy-3-oxopropanoate + Pyruvate | cytosol | 4.1.2.20 | WP_047780206.1 | -
HPYRI: Hydroxypyruvate isomerase | Hydroxypyruvate <=> 2-Hydroxy-3-oxopropanoate | cytosol | 5.3.1.22 | WP_047779990.1 | -
TRSARr: Tartronate semialdehyde reductase | 2-Hydroxy-3-oxopropanoate + H+ + Nicotinamide adenine dinucleotide - reduced <=> (R)-Glycerate + Nicotinamide adenine dinucleotide | cytosol | 1.1.1.60 | WP_047779989.1 or WP_047780207.1 | -
GALCTLO: L-galactonate oxidoreductase | L-Galactonate + Nicotinamide adenine dinucleotide => H+ + Nicotinamide adenine dinucleotide - reduced + D-Tagaturonate | cytosol | 1.1.1. | - | -
GUI2: Glucuronate isomerase (D-galacturonate) | D-Galacturonate <=> D-Tagaturonate | cytosol | 5.3.1.12 | WP_047779881.1 | -
TAGURr: Tagaturonate reductase | D-Altronate + Nicotinamide adenine dinucleotide <=> H+ + Nicotinamide adenine dinucleotide - reduced + D-Tagaturonate | cytosol | 1.1.1.58 | - | -
GALCTND: Galactonate dehydratase | D-Galactonate => 2-Dehydro-3-deoxy-D-galactonate + H2O | cytosol | 4.2.1.6 | WP_047779667.1 or WP_047781119.1 | -
DDGALK: 2-dehydro-3-deoxygalactonokinase | 2-Dehydro-3-deoxy-D-galactonate + ATP => 2-Dehydro-3-deoxy-D-galactonate 6-phosphate + ADP + H+ | cytosol | 2.7.1.58 | WP_047781120.1 | -
GALS3: A-galactosidase (melibiose) | H2O + Melibiose => D-Galactose + D-Glucose | cytosol | 3.2.1.22 | WP_047779879.1 | -
GALKr: Galactokinase | ATP + D-Galactose <=> ADP + Alpha-D-Galactose 1-phosphate + H+ | cytosol | 2.7.1.6 | - | -
UGLT: UDPglucose--hexose-1-phosphate uridylyltransferase | Alpha-D-Galactose 1-phosphate + UDPglucose <=> D-Glucose 1-phosphate + UDPgalactose | cytosol | 2.7.7.12 | WP_047780674.1 | -
UDPG4E: UDPglucose 4-epimerase | UDPglucose <=> UDPgalactose | cytosol | 5.1.3.2 | WP_047780675.1 or WP_047781393.1 | -
GLCRD: Glucarate dehydratase | D-Glucarate => 5-Dehydro-4-deoxy-D-glucarate + H2O | cytosol | 4.2.1.40 | WP_047780205.1 | -
GLTPD: Galactitol-1-phosphate dehydrogenase | Galactitol 1-phosphate + Nicotinamide adenine dinucleotide <=> H+ + Nicotinamide adenine dinucleotide - reduced + D-Tagatose 6-phosphate | cytosol | 1.1.1.251, 1.1.1. | WP_047779666.1 | -
PFK_2: Phosphofructokinase | ATP + D-Tagatose 6-phosphate => ADP + H+ + D-Tagatose 1,6-biphosphate | cytosol | 2.7.1.56 | WP_047781415.1 or WP_047782258.1 | -
GUI1: Glucuronate isomerase (D-glucuronate) | D-Glucuronate <=> D-Fructuronate | cytosol | 5.3.1.12 | WP_047779881.1 | -
MANAO: Mannonate oxidoreductase | D-Mannonate + Nicotinamide adenine dinucleotide <=> D-Fructuronate + H+ + Nicotinamide adenine dinucleotide - reduced | cytosol | 1.1.1.57 | WP_047779665.1 or WP_047779880.1 | -
HPYRRx: Hydroxypyruvate reductase (NADH) | H+ + Hydroxypyruvate + Nicotinamide adenine dinucleotide - reduced => (R)-Glycerate + Nicotinamide adenine dinucleotide | cytosol | 1.1.1.81 | WP_047779507.1 or WP_047779842.1 or WP_047782179.1 or WP_053007601.1 | -
HPYRRy: Hydroxypyruvate reductase (NADPH) | H+ + Hydroxypyruvate + Nicotinamide adenine dinucleotide phosphate - reduced => (R)-Glycerate + Nicotinamide adenine dinucleotide phosphate | cytosol | 1.1.1.81 | WP_047779507.1 or WP_053007601.1 | -
HXCT: Acetyl-CoA:hexanoate-CoA transferase | Acetyl-CoA + Hexanoate (n-C6:0) => Acetate + Hexanoyl-CoA (n-C6:0CoA) | cytosol | 2.8.3.8 | WP_047782105.1 and WP_047782106.1 | -
INOSR: Ketoinositol reductase | Myo-Inositol + Nicotinamide adenine dinucleotide phosphate <=> H+ + Nicotinamide adenine dinucleotide phosphate - reduced + 2-Inosose | cytosol | - | WP_047779609.1 | -
LCADi: Lactaldehyde dehydrogenase | H2O + L-Lactaldehyde + Nicotinamide adenine dinucleotide => 2 H+ + L-Lactate + Nicotinamide adenine dinucleotide - reduced | cytosol | 1.2.1.22 | WP_047779543.1 or WP_047781070.1 or WP_047781308.1 | -
MALDDH: Malate decarboxylating oxidoreductase (decarboxylating) | D-Malate + Nicotinamide adenine dinucleotide => CO2 + Nicotinamide adenine dinucleotide - reduced + Pyruvate | cytosol | 1.1.1.83 | WP_047779496.1 | -
MANPGH: 2-O-alpha-mannosyl-6-phosphate-D-glycerate hydrolase | H2O + 2(alpha-D-Mannosyl-6-phosphate)-D-glycerate => (R)-Glycerate + D-Mannose 6-phosphate | cytosol | 3.2.1.170 | - | -
MCITD: 2-methylcitrate dehydratase | 2-Methylcitrate => Cis-2-Methylaconitate + H2O | cytosol | 4.2.1.79 | - | -
MICITDr: 2-methylisocitrate dehydratase | Cis-2-Methylaconitate + H2O <=> Methylisocitrate | cytosol | 4.2.1.99 | WP_047781867.1 or WP_047782516.1 | -
MNNH: D-mannonate hydrolyase | D-Mannonate => 2-Dehydro-3-deoxy-D-gluconate + H2O | cytosol | 4.2.1.8 | WP_047779877.1 | -
OBTFL: 2-Oxobutanoate formate lyase | 2-Oxobutanoate + Coenzyme A => Formate + Propanoyl-CoA | cytosol | 2.3.1.54 | WP_047780316.1 or (WP_047781277.1 and WP_047781278.1) or (WP_047781358.1 and WP_082118976.1) or (WP_047780316.1 and WP_047781358.1 and WP_082118976.1) | -
PTA2: Phosphate acetyltransferase | Phosphate + Propanoyl-CoA => Coenzyme A + Propanoyl phosphate | cytosol | 2.3.1.8 | WP_047781479.1 | -
PPAKr: Propionate kinase | ADP + Propanoyl phosphate <=> ATP + Propionate (n-C3:0) | cytosol | 2.7.2.15 | - | -
ACCOAL: Acetate-CoA ligase (ADP-forming) | ATP + Coenzyme A + Propionate (n-C3:0) => ADP + Phosphate + Propanoyl-CoA | cytosol | 6.2.1.13 | WP_047782197.1 | -
PGLYCP: Phosphoglycolate phosphatase | 2-Phosphoglycolate + H2O => Glycolate + Phosphate | cytosol | 3.1.3.18 | WP_047779656.1 or WP_047782365.1 | -
PPM2: Phosphopentomutase 2 (deoxyribose) | 2-Deoxy-D-ribose 1-phosphate <=> 2-Deoxy-D-ribose 5-phosphate | cytosol | 5.4.2.7 | WP_047780681.1 or WP_047782244.1 | -
DRPA: Deoxyribose-phosphate aldolase | 2-Deoxy-D-ribose 5-phosphate => Acetaldehyde + Glyceraldehyde 3-phosphate | cytosol | 4.1.2.4 | WP_047782247.1 or WP_082118949.1 | -
ALDD2x: Aldehyde dehydrogenase (acetaldehyde, NAD) | Acetaldehyde + H2O + Nicotinamide adenine dinucleotide => Acetate + 2 H+ + Nicotinamide adenine dinucleotide - reduced | cytosol | 1.2.1.5 | WP_047779543.1 or WP_047782111.1 | -
R5PPpp: Ribose 5-phosphate phosphatase | H2O + Alpha-D-Ribose 5-phosphate => Phosphate + D-Ribose | periplasm | - | - | -
SUCR: Sucrose hydrolyzing enzyme | H2O + Sucrose => D-Fructose + D-Glucose | cytosol | 3.2.1.48 | WP_047781227.1 | -
TREHpp: Alpha,alpha-trehalase (periplasm) | H2O + Trehalose => 2 D-Glucose | periplasm | 3.2.1.28 | - | -
UACGALPpp: UDP-N-acetyl-D-galactosamine pyrophosphohydrolase (periplasm) | H2O + UDP-N-acetyl-D-galactosamine => N-Acetyl-D-galactosamine 1-phosphate + 2 H+ + UMP | periplasm | 3.6.1.45 | - | -
UACGAMPpp: UDP-N-acetyl-D-glucosamine pyrophosphohydrolase (periplasm) | H2O + UDP-N-acetyl-D-glucosamine => N-Acetyl-D-glucosamine 1-phosphate + 2 H+ + UMP | periplasm | 3.6.1.45 | - | -
UDPGALPpp: UDPgalactose pyrophosphohydrolase | H2O + UDPgalactose => Alpha-D-Galactose 1-phosphate + 2 H+ + UMP | periplasm | 3.6.1.45 | - | -
GAL1PPpp: D-galactose 1-phosphatase | Alpha-D-Galactose 1-phosphate + H2O => D-Galactose + Phosphate | periplasm | 3.1.3.94 | WP_047781155.1 | -
UGLCURPpp: UDP-D-glucuronate pyrophosphohydrolase (periplasm) | H2O + UDP-D-glucuronate => D-Glucuronate 1-phosphate + 2 H+ + UMP | periplasm | - | - | -
URIH: Uridine hydrolase | H2O + Uridine => D-Ribose + Uracil | cytosol | 3.2.2.3 | WP_047780766.1 or WP_047781455.1 | -
XYLI1: Xylose isomerase | D-Xylose <=> D-Xylulose | cytosol | 5.3.1.5 | - | -
XYLK: Xylulokinase | ATP + D-Xylulose => ADP + H+ + D-Xylulose 5-phosphate | cytosol | 2.7.1.17 | WP_047782156.1 | -
AMALT1: Amylomaltase (maltotriose) | Maltose + Maltotriose => D-Glucose + Maltotetraose | cytosol | 2.4.1.25 | WP_047780713.1 | -
AMALT2: Amylomaltase (maltotetraose) | Maltose + Maltotetraose => D-Glucose + Maltopentaose | cytosol | 2.4.1.25 | WP_047780713.1 | -
AMALT3: Amylomaltase (maltopentaose) | Maltose + Maltopentaose => D-Glucose + Maltohexaose | cytosol | 2.4.1.25 | WP_047780713.1 | -
AMALT4: Amylomaltase (maltohexaose) | Maltose + Maltohexaose => D-Glucose + Maltoheptaose | cytosol | 2.4.1.25 | WP_047780713.1 | -
MLTG5: Maltodextrin glucosidase (maltoheptaose) | H2O + Maltoheptaose => D-Glucose + Maltohexaose | cytosol | 3.2.1.20 | WP_047779879.1 | -
MLTG4: Maltodextrin glucosidase (maltohexaose) | H2O + Maltohexaose => D-Glucose + Maltopentaose | cytosol | 3.2.1.20 | WP_047779879.1 | -
MLTG3: Maltodextrin glucosidase (maltopentaose) | H2O + Maltopentaose => D-Glucose + Maltotetraose | cytosol | 3.2.1.74 | WP_047779879.1 | -
MLTG2: Maltodextrin glucosidase (maltotetraose) | H2O + Maltotetraose => D-Glucose + Maltotriose | cytosol | - | WP_047779879.1 | -
MLTG1: Maltodextrin glucosidase (maltotriose) | H2O + Maltotriose => D-Glucose + Maltose | cytosol | 3.2.1.20 | WP_047779879.1 | -